Carotenoid biosynthesis in Eubacterium callanderi
Subsystem of KBase model GCF_000152245.2, a genome-scale metabolic model of Eubacterium callanderi. It holds 3 reactions and 1 gene.
The model file names no subsystems; reactions are grouped by the subsystem or pathway that their identifiers have in BiGG, VMH, KEGG or MetaCyc, so a group may be only a fragment of its pathway.

reaction | equation | compartment | EC | gene rule | PMID
rxn01489_c0: Geranylgeranyl-diphosphate:geranylgeranyl-diphosphate geranylgeranyltransferase | 2 Geranylgeranyl diphosphate => PPi + H+ + Prephytoene diphosphate | cytosol | 2.5.1.32, 2.5.1.99 | ELI_RS04910 | -
rxn02945_c0: prephytoene diphosphate:geranylgeranyl-diphosphate geranylgeranyltransferase | Prephytoene diphosphate => PPi + H+ + 15-cis-Phytoene | cytosol | 2.5.1.32 | ELI_RS04910 | -
rxn05031_c0: prephytoene diphosphate:geranylgeranyl-diphosphate geranylgeranyltransferase | Prephytoene diphosphate => PPi + H+ + Phytoene | cytosol | 2.5.1.32 | ELI_RS04910 | -